EMBL GEMs Virgibacillus subterraneus CGMCC 1 7734: Butanoate metabolism
Organism: Virgibacillus subterraneus CGMCC 1 7734
4 reactions and 5 genes.
The model file names no subsystems; reactions are grouped by the subsystem or pathway that their identifiers have in BiGG, VMH, KEGG or MetaCyc, so a group may be only a fragment of its pathway.

1. R R  butanediol dehydrogenase, EC 1.1.1.4
   NAD+ + R R 2 3 Butanediol <=> H+ + NADH + R Acetoin  (cytosol)
   Genes: WP_092502490.1

2. Butyrate kinase, EC 2.7.2.7
   ATP + Butyrate (n-C4:0) => ADP + Butanoyl phosphate  (cytosol)
   Genes: WP_092503850.1

3. Phosphate butyryltransferase, EC 2.3.1.19
   Butanoyl-CoA + Phosphate <=> CoA + Butanoyl phosphate  (cytosol)
   Genes: WP_092491416.1 or WP_092503848.1

4. HCO3 equilibration reaction, EC 4.2.1.1
   CO2 + H2O <=> H+ + Bicarbonate  (cytosol)
   Genes: WP_092493345.1 (can also be spontaneous)